Organism: Pseudomonas laurylsulfatiphila. Proteins placed by automatic annotation (unreviewed entries).

Sub-pathway: UDP-alpha-D-glucuronate from UDP-alpha-D-glucose
Step 1 of 1: UDP-glucose 6-dehydrogenase (EC 1.1.1.22). Genes: CD175_06825 (A0A2S6FP51), CD175_06485 (A0A2S6FP80), CD175_03130 (A0A2S6FSI5)
  UDP-alpha-D-glucose + 2 NAD(+) + H2O = UDP-alpha-D-glucuronate + 2 NADH + 3 H(+) [RHEA:23596]

Pathway: UDP-alpha-D-glucuronate biosynthesis (nucleotide-sugar biosynthesis) in Pseudomonas laurylsulfatiphila.
